# Stat5b
Organism: Mus musculus (translated from human by orthology)
Identifier: P42232
Protein name: Signal transducer and activator of transcription 5B

Regulation collected from pathway and interaction resources:
Jak2 (Tyrosine-protein kinase JAK2) activates Stat5b [HINT, HPRD, KEGG-MEDICUS, Lit-BM-17, NCI-PID, NetPath, PhosphoPoint, REACH, SIGNOR, SignaLink3, Sparser, Wang, iPTMnet; PMID 12538627, 24354892, 9047382, 9575217, 16306356, 26959975, 30847297, 33122102, 11682625, 18988627, 21071413, 23331499]
Egfr (Epidermal growth factor receptor) activates Stat5b [BEL-Large-Corpus, BioGRID, CancerCellMap, HPRD, HPRD-phos, NetPath, PhosphoPoint, PhosphoSite, SIGNOR, SPIKE, Wang, iPTMnet, phosphoELM; PMID 10558875, 11751923, 17016520, 10830280, 12411494, 10358079, 16729043]
Mertk (Tyrosine-protein kinase Mer) acts on Stat5b [PhosphoSite; PMID 11751923, 12411494, 16772534, 17822672, 17997837, 18550772, 23980167]
Hck (Tyrosine-protein kinase HCK) activates Stat5b [HPRD, PhosphoSite, REACH, RLIMS-P, Sparser, Wang, dbPTM, iPTMnet, phosphoELM; PMID 10830280, 11751923, 12411494, 17997837, 18083107]
Mapk1 (Mitogen-activated protein kinase 1) acts on Stat5b [ACSN, HPRD, PhosphoPoint; PMID 18775330, 8226933, 8388392, 9604935, 10996427]
Insr (Insulin receptor) acts on Stat5b [HINT, HPRD, InnateDB, Lit-BM-17, PhosphoPoint, REACH, RLIMS-P, Wang, iPTMnet; PMID 10830280, 12456798, 9122188, 9428692]
Src (Proto-oncogene tyrosine-protein kinase Src) activates Stat5b [BEL-Large-Corpus, HPRD, HPRD-phos, PhosphoPoint, PhosphoSite, REACH, RLIMS-P, SIGNOR, Wang, iPTMnet, phosphoELM; PMID 12621061, 12429742, 17997837, 19438593]
Tyk2 activates Stat5b [InnateDB, PhosphoPoint, PhosphoSite, Wang; PMID 9872990, 10830280, 11751923, 12411494]
Abl1 (Tyrosine-protein kinase ABL1) activates Stat5b [SPIKE, Sparser, Wang; PMID 31503360, 20841568, 8940193]
Jak1 activates Stat5b [KEGG-MEDICUS, Lit-BM-17, SPIKE, Wang; PMID 9047382, 10781830, 16741510]
Jak3 activates Stat5b [KEGG-MEDICUS, TCRcuration, Wang; PMID 11406370, 12495636, 23109003]
Ptpn2 (Tyrosine-protein phosphatase non-receptor type 2) inhibits Stat5b [DEPOD, HPRD, NCI-PID, SIGNOR, Wang; PMID 11773439, 15588985, 12359225]
Il7r (Interleukin-7 receptor subunit alpha) activates Stat5b [HPRD, NetPath, Wang; PMID 7719938, 20974963]
Kit (Mast/stem cell growth factor receptor Kit) activates Stat5b [CancerCellMap, Cui2007, HINT, HPRD, InnateDB, NetPath, PhosphoPoint, SPIKE, Wang; PMID 10358045, 17554063]
Pdgfra (Platelet-derived growth factor receptor alpha) acts on Stat5b [ACSN, HPRD, PhosphoPoint; PMID 17496910, 9484840]
Pdgfrb (Platelet-derived growth factor receptor beta) acts on Stat5b [ACSN, HPRD, PhosphoPoint, Wang; PMID 17496910, 9484840]
Ptk6 (Protein-tyrosine kinase 6) activates Stat5b [HPRD, InnateDB, PhosphoSite, REACH, RLIMS-P, SIGNOR, Sparser, Wang, iPTMnet, phosphoELM; PMID 17997837, 33391524]
Ptpn1 (Tyrosine-protein phosphatase non-receptor type 1) inhibits Stat5b [DEPOD, DOMINO, HPRD, InnateDB, NCI-PID, SIGNOR, SPIKE, Wang; PMID 10993888, 12237455]
Ptpn6 (Tyrosine-protein phosphatase non-receptor type 6) inhibits Stat5b [HPRD, SPIKE, Wang; PMID 9211920, 12220225]
Bcr (Breakpoint cluster region protein) activates Stat5b [Sparser, Wang; PMID 31503360]
Csf2rb (Cytokine receptor common subunit beta) activates Stat5b [SPIKE, Wang; PMID 10438956]
Csf2rb2 (Interleukin-3 receptor class 2 subunit beta) activates Stat5b [SPIKE, Wang; PMID 10438956]
Cxcr4 activates Stat5b [HPRD, Wang; PMID 10506573]
Epha4 (Ephrin type-A receptor 4) activates Stat5b [SIGNOR; PMID 28686668]
Erbb4 (Receptor tyrosine-protein kinase erbB-4) activates Stat5b [HPRD, PhosphoPoint, SPIKE, Wang; PMID 16729043]
Gh1 (Somatotropin) activates Stat5b [REACH, Sparser, Wang; PMID 24489959]
Il2ra (Interleukin-2 receptor subunit alpha) activates Stat5b [HPRD, Wang; PMID 10602027]
Lck (Proto-oncogene tyrosine-protein kinase LCK) activates Stat5b [SIGNOR, Wang; PMID 16446405]
Ncoa1 (Nuclear receptor coactivator 1) activates Stat5b [SIGNOR; PMID 12954634]
Pdgfd (Platelet-derived growth factor D) activates Stat5b [ACSN, Wang; PMID 17496910]
Pim3 (Serine/threonine-protein kinase pim-3) acts on Stat5b [PhosphoSite; PMID 12901872]
Ptk2b (Protein-tyrosine kinase 2-beta) activates Stat5b [NCI-PID, Wang; PMID 15105428]
Ptpn11 (Tyrosine-protein phosphatase non-receptor type 11) inhibits Stat5b [DEPOD, HPRD, SPIKE, Wang; PMID 10617656]
Tek acts on Stat5b [HPRD, PhosphoPoint; PMID 14726409]
Signalling regulators without a cited paper, each acts on Stat5b: Axl, Pim1, Pim2 [PhosphoSite]
Signalling regulators without a cited paper, each activates Stat5b: Btk [PhosphoNetworks, Wang]; Cxcl12, Epo, Fga, Fgf1, Fgf17, Fgf18, Fgf2, Fgf23, Fgf4, Fgf9, Fgfr3, Il10ra, Il2, Il22, Il22b, Il22ra1, Il2rg, Il3ra, Il4, Il4r, Il5, Il5ra, Lyn, Mpl, Nrg1, Pdgfb, Prkca, Prkcb, Syk, Thpo [Wang]; Flt3 [KEGG-MEDICUS, Wang]; Gab2 [Cui2007, Wang]
Signalling regulators without a cited paper, each inhibits Stat5b: Cish, Pias1, Pias2, Pias3, Pias4, Socs1, Socs3 [Wang]
Cebpa (CCAAT/enhancer-binding protein alpha) induces transcription of Stat5b [ExTRI, NTNU.Curated, PAZAR, DoRothEA confidence D; PMID 21542777]
Foxp3 (Forkhead box protein P3) regulates transcription of Stat5b [HTRIdb; PMID 20554955]
Ppara (Peroxisome proliferator-activated receptor alpha) induces transcription of Stat5b [ExTRI, NTNU.Curated; PMID 21542777]
Znf382 (Zinc finger protein 382) represses transcription of Stat5b [TRRUST, DoRothEA confidence D; PMID 20682794]
Phosphorylation at Tyr679 by Src [BEL-Large-Corpus, HPRD, KEA, SIGNOR, phosphoELM; PMID 12621061]
Dephosphorylation at Tyr699 by Ptpn1 [SIGNOR; PMID 10993888]; Ptpn11 [DEPOD; PMID 10617656]
Phosphorylation at Tyr699 by Hck [HPRD, KEA, PhosphoSite, REACH, RLIMS-P, Sparser, dbPTM, phosphoELM; PMID 10830280, 11751923, 12411494, 17997837, 18083107]; Src [BEL-Large-Corpus, HPRD, PhosphoSite, REACH, RLIMS-P, phosphoELM; PMID 12429742, 12621061, 17997837, 19438593]; Egfr [HPRD, KEA, PhosphoSite, SIGNOR, phosphoELM; PMID 11751923, 17016520, 10830280, 12411494]; Jak2 [NCI-PID, PhosphoSite, REACH, Sparser; PMID 26959975, 30847297, 33122102]; Tyk2 [KEA; PMID 10830280, 11751923, 12411494]; Ptk6 [HPRD, PhosphoSite, REACH, RLIMS-P, SIGNOR, Sparser, phosphoELM; PMID 17997837, 33391524]; Ptpn1 [NCI-PID, SIGNOR; PMID 10993888]; Insr [PhosphoSite, REACH, RLIMS-P; PMID 12456798]; Mertk [PhosphoSite]; Axl [PhosphoSite]
Phosphorylation at Tyr724 by Egfr [SIGNOR; PMID 11751923]
Phosphorylation at Ser730 by Pim2 [PhosphoSite]; Pim3 [PhosphoSite]; Pim1 [PhosphoSite]
Phosphorylation at Tyr739 by Egfr [SIGNOR; PMID 11751923]
Phosphorylation at Tyr742 by Egfr [BEL-Large-Corpus, HPRD, KEA, PhosphoSite, SIGNOR, phosphoELM; PMID 11751923]
Binding partners, no direction known: Cd247 [HPRD, NetPath, SPIKE, Wang; PMID 9880255, 8761298]; Crebbp [SPIKE, Wang; PMID 17145710]; Crk [HPRD, NetPath; PMID 10720694, 11097834, 9845531]; Crkl [HINT, HPRD, InnateDB, NetPath, Wang; PMID 10720694, 11097834, 9845531, 9872990, 10926930]; Ep300 [HINT, HPRD, Wang; PMID 14726487, 9989503]; Epor [HINT, HPRD, Wang; PMID 15644415, 8977232]; Ets1 [HPRD, NetPath, SPIKE; PMID 10815800]; Ets2 [HPRD, NetPath, SPIKE; PMID 10815800]; Ghr [BioGRID, HPRD, Lit-BM-17, Wang; PMID 8923468, 25241761]; Il2rb [HINT, HPRD, NetPath, SPIKE, Wang; PMID 10602027, 21516110, 8631883]; Itgb4 [Cui2007, Wang]; Krt18 [Cui2007, Wang]; Mrps6 [HINT, HuRI, IntAct; PMID 33961781, 32296183]; Nmi [HPRD, IntAct, Lit-BM-17, NetPath, SPIKE, Wang; PMID 9989503, 17085014, 17145710]; Nr3c1 [HPRD, NetPath; PMID 11158330, 8878484, 9528750, 11435608]; Pou2f1 [HPRD, InnateDB; PMID 14645506]; Ppp2ca [HPRD, NetPath; PMID 11440634]; Rara [HPRD, SPIKE; PMID 11929748, 16713569]; Stap2 [DOMINO, HPRD, SPIKE; PMID 15611091]; Stat1 [CancerCellMap, Cui2007, HPRD, InnateDB, NetPath, SPIKE, Wang; PMID 10358045]; Stat5a [CancerCellMap, Cui2007, HINT, HPRD, InnateDB, NetPath, SPIKE, Wang; PMID 10358045, 33961781, 9398404, 9528750, 10926930, 8702919]; Stat5b [HINT, HPRD, InnateDB, IntAct, NetPath; PMID 12089361, 14704793, 22729867, 31175292, 9428692, 10358045, 10926930, 11440634, 15677474, 9398404]